fatty acid beta-oxidation II (plant peroxisome) in Chlorella ohadii
Subsystem of Chlorella Ohadii GEM (fayazsoleymani/c_ohadii_GEM), a genome-scale metabolic model of Chlorella ohadii. It holds 4 reactions and 4 genes.

1. tRNA U34 hydroxylase (RXN0-7349)
   oxygen + 2 tRNA-uridine34 → 2 5-HYDROXYU34-TRNA  (cytoplasm)
   Genes: KAI7843859.1

2. naringenin chalcone dimethylallyltransferase (RXN-7820), EC 2.5.1.136
   naringenin chalcone + prenyl diphosphate → desmethylxanthohumol + H+ + diphosphate  (chloroplast)
   Genes: KAI7839417.1

3. lysophospholipid gamma-linolenoyltransferase (RXN-16043), EC 2.3.1.23
   Gamma-linolenoyl-groups + CoA → gamma-linolenoyl-CoA + Glycerolipids  (endoplasmicReticulum)
   Genes: KAI7837279.1

4. enoyl-CoA hydratase;Enoyl-CoA hydratase, mitochondrial;(3S)-3-hydroxyacyl-CoA hydro-lyase;2-enoyl-CoA hydratase (ENOYL-COA-HYDRAT-RXN), EC 4.2.1.17
   H2O + TRANS-D2-ENOYL-COA → L-3-HYDROXYACYL-COA  (mitochondrion)
   Genes: KAI7838571.1